# RalA-binding protein 1 (Ralbp1, UniProt O55195)

Organism: Rattus norvegicus

## Regulation
RalA-binding protein 1 activates (+) Ras-related C3 botulinum toxin substrate 1
Ras-related protein Ral-A activates (+) RalA-binding protein 1
RalA-binding protein 1 inhibits (-) Cell division control protein 42 homolog

## Function
Can activate specifically hydrolysis of GTP bound to RAC1 and CDC42, but not RALA. Mediates ATP-dependent transport of S-(2,4-dinitrophenyl)-glutathione (DNP-SG) and doxorubicin (DOX) and is the major ATP-dependent transporter of glutathione conjugates of electrophiles (GS-E) and DOX in erythrocytes. Can catalyze transport of glutathione conjugates and xenobiotics, and may contribute to the multidrug resistance phenomenon. Serves as a scaffold protein that brings together proteins forming an endocytotic complex during interphase and also with CDK1 to switch off endocytosis, One of its substrates would be EPN1/Epsin (By similarity). Involved in the assembly and function of the mitotic apparatus.